# Nucleotide metabolism > purines > extracellular ATP > adenine uptake transporter (AZG)

Organism: Chlamydomonas reinhardtii
Source: MapMan bin assignment (PLAZA 5.0)

Genes assigned to this bin (2):
- CHLRE_10g448450v5 (uncharacterized protein)
- CHLRE_06g260700v5 (uncharacterized protein)

Identifier: 6.1.6.5
Parent bin: Nucleotide metabolism > purines > extracellular ATP
